CDP-diacylglycerol biosynthesis in Nostoc punctiforme PCC 73102

Class: Phospholipid metabolism. Proteins placed by automatic annotation (unreviewed entries).

Sub-pathway: CDP-diacylglycerol from sn-glycerol 3-phosphate
Step 3 of 3: phosphatidate cytidylyltransferase (EC 2.7.7.41). Genes: Npun_R5818 (B2JA41)
  a 1,2-diacyl-sn-glycero-3-phosphate + CTP + H(+) = a CDP-1,2-diacyl-sn-glycerol + diphosphate [RHEA:16229]
